Pth1r
Organism: Rattus norvegicus (translated from human by orthology)
Evidence: text mining, prediction, high-throughput screens or automatic expansion of pathway diagrams; not curated as such by hand
Identifier: A0A8I6AIQ2

Text-mined or predicted regulation:
A6KC47 induces transcription of Pth1r [ExTRI; PMID 24777663]
Fos (Protein c-Fos) represses transcription of Pth1r [GEREDB; PMID 10639331]
Sp1 (Transcription factor Sp1) induces transcription of Pth1r [ExTRI; PMID 11116210]
Transcription factors without a cited paper, each regulates transcription of Pth1r: A0A8I5ZMQ8, Egr1, Esr1, Foxa1, Tfap2c [PAZAR, DoRothEA confidence D]; Maf [ReMap, DoRothEA confidence D]; Prdm14 [PAZAR, ReMap, DoRothEA confidence B]